Organism: Nitrospira japonica. Proteins placed by automatic annotation (unreviewed entries).

Member: phosphatidylglycerol--prolipoprotein diacylglyceryl transferase (EC 2.5.1.145). Genes: lgt (NSJP_3361, A0A1W1I923)
  L-cysteinyl-[prolipoprotein] + a 1,2-diacyl-sn-glycero-3-phospho-(1'-sn-glycerol) = an S-1,2-diacyl-sn-glyceryl-L-cysteinyl-[prolipoprotein] + sn-glycerol 1-phosphate + H(+) [RHEA:56712]

Pathway: lipoprotein biosynthesis (diacylglyceryl transfer) (protein modification) in Nitrospira japonica.
